Carbapenem biosynthesis - Pseudomonas phytophila
KEGG pathway ppao00332
Organism: Pseudomonas phytophila (Prokaryotes > Bacteria > other Gammaproteobacteria > Pseudomonas)
The steps and any description are KEGG's general ones. This genome's genes are matched to them by orthology.
Class: Metabolism > Biosynthesis of other secondary metabolites

[Reactions]
  L-Glutamate => L-Glutamyl 5-phosphate. ATP + L-Glutamate <=> ADP + L-Glutamyl 5-phosphate (R00239, EC 2.7.2.11). Catalysed by glutamate 5-kinase: proB (K3169_04465).
  L-Glutamyl 5-phosphate => L-Glutamate 5-semialdehyde. L-Glutamate 5-semialdehyde + Orthophosphate + NADP+ <=> L-Glutamyl 5-phosphate + NADPH + H+ (R03313, EC 1.2.1.41). Catalysed by glutamate-5-semialdehyde dehydrogenase: K3169_26675.
